Organism: Vaccinium macrocarpon
Source: MapMan bin assignment (PLAZA 5.0)

Genes assigned to this bin (1):
- vmacro03578

MapMan bin: Multi-process regulation > UPR (Unfolded Protein Response) signalling > S1P/S2P-bZIP17/28 pathway > transcription factor protease (S2P)
Identifier: 27.11.2.2
Parent bin: Multi-process regulation > UPR (Unfolded Protein Response) signalling > S1P/S2P-bZIP17/28 pathway
